Organism: Oscillibacter hominis. Proteins placed by automatic annotation (unreviewed entries).

Sub-pathway: isopentenyl diphosphate from 1-deoxy-D-xylulose 5-phosphate
Step 1 of 6: 1-deoxy-D-xylulose-5-phosphate reductoisomerase (EC 1.1.1.267). Genes: dxr (H8790_05705, A0A7G9B7G4)
  2-C-methyl-D-erythritol 4-phosphate + NADP(+) = 1-deoxy-D-xylulose 5-phosphate + NADPH + H(+) [RHEA:13717]
Step 2 of 6: 2-C-methyl-D-erythritol 4-phosphate cytidylyltransferase (EC 2.7.7.60). Genes: ispD (H8790_06325, A0A7G9B7T1)
  2-C-methyl-D-erythritol 4-phosphate + CTP + H(+) = 4-CDP-2-C-methyl-D-erythritol + diphosphate [RHEA:13429]
Step 3 of 6: 4-(cytidine 5'-diphospho)-2-C-methyl-D-erythritol kinase (EC 2.7.1.148). Genes: ispE (H8790_05520, A0A7G9B7D1)
  4-CDP-2-C-methyl-D-erythritol + ATP = 4-CDP-2-C-methyl-D-erythritol 2-phosphate + ADP + H(+) [RHEA:18437]
Step 4 of 6: 2-C-methyl-D-erythritol 2,4-cyclodiphosphate synthase (EC 4.6.1.12). Genes: ispF (H8790_06320, A0A7G9B7T0)
  4-CDP-2-C-methyl-D-erythritol 2-phosphate = 2-C-methyl-D-erythritol 2,4-cyclic diphosphate + CMP [RHEA:23864]
Step 5 of 6: (E)-4-hydroxy-3-methylbut-2-enyl-diphosphate synthase (flavodoxin) (EC 1.17.7.3). Genes: ispG (H8790_05715, A0A7G9B7G6)
  (2E)-4-hydroxy-3-methylbut-2-enyl diphosphate + oxidized [flavodoxin] + H2O + 2 H(+) = 2-C-methyl-D-erythritol 2,4-cyclic diphosphate + reduced [flavodoxin] [RHEA:43604]
Step 6 of 6: 4-hydroxy-3-methylbut-2-enyl diphosphate reductase (EC 1.17.7.4). Genes: ispH (H8790_06340, A0A7G9B7T4)
  isopentenyl diphosphate + 2 oxidized [2Fe-2S]-[ferredoxin] + H2O = (2E)-4-hydroxy-3-methylbut-2-enyl diphosphate + 2 reduced [2Fe-2S]-[ferredoxin] + 2 H(+) [RHEA:24488]
  dimethylallyl diphosphate + 2 oxidized [2Fe-2S]-[ferredoxin] + H2O = (2E)-4-hydroxy-3-methylbut-2-enyl diphosphate + 2 reduced [2Fe-2S]-[ferredoxin] + 2 H(+) [RHEA:24825]

Pathway: isopentenyl diphosphate biosynthesis via DXP pathway (isoprenoid biosynthesis) in Oscillibacter hominis.
